N(7)-methylguanine-tRNA biosynthesis in Micromonospora chersina

Class: tRNA modification. Proteins placed by automatic annotation (unreviewed entries).

Member: tRNA (guanine(46)-N(7))-methyltransferase (EC 2.1.1.33). Genes: trmB (GA0070603_1892, A0A1C6ULJ1)
  guanosine(46) in tRNA + S-adenosyl-L-methionine = N(7)-methylguanosine(46) in tRNA + S-adenosyl-L-homocysteine [RHEA:42708]
